Organism: Pseudoduganella lutea. Proteins placed by automatic annotation (unreviewed entries).

Member: cytochrome-c oxidase (EC 7.1.1.9). Genes: ctaD (EWM63_08405, A0A4P6KV39), ccoN (EWM63_13325, A0A4P6KYJ7), ctaD (EWM63_17655, A0A4P6KZR6), ctaD (EWM63_21895, A0A4P6L1B8)
  4 Fe(II)-[cytochrome c] + O2 + 8 H(+)(in) = 4 Fe(III)-[cytochrome c] + 2 H2O + 4 H(+)(out) [RHEA:11436]
Other members. Genes: ccoP (EWM63_13310, A0A4P6KZ24)

Pathway: oxidative phosphorylation (energy metabolism) in Pseudoduganella lutea.
